Organism: Burkholderia plantarii. Proteins placed by automatic annotation (unreviewed entries).

Sub-pathway: 2,5-dioxopentanoate from D-glucarate
Step 1 of 2: glucarate dehydratase (EC 4.2.1.40). Genes: BGL_2c00180 (A0A0B6RXJ3)
  D-glucarate = 5-dehydro-4-deoxy-D-glucarate + H2O [RHEA:14573]
Step 2 of 2: 5-dehydro-4-deoxyglucarate dehydratase (EC 4.2.1.41). Genes: BGL_2c04640 (A0A0B6RYT4), BGL_2c00190 (A0A0B6S127)
  5-dehydro-4-deoxy-D-glucarate + H(+) = 2,5-dioxopentanoate + CO2 + H2O [RHEA:24608]

Pathway: D-glucarate degradation (carbohydrate acid metabolism) in Burkholderia plantarii.
